# Cell cycle organisation > DNA replication > preinitiation > DNA topoisomerase (TOP1)

Organism: Arabidopsis thaliana
Source: MapMan bin assignment (PLAZA 5.0)

Genes assigned to this bin (2):
- TOP1ALPHA (DNA topoisomerase I alpha)
- TOP1BETA (DNA topoisomerase 1 beta)

Identifier: 13.2.1.5
Parent bin: Cell cycle organisation > DNA replication > preinitiation
